4 hydroxyphenylacetate catabolism in Jannaschia rubra CECT 5088
Subsystem of EMBL GEMs Jannaschia rubra CECT 5088, a genome-scale metabolic model of Jannaschia rubra CECT 5088. It holds 5 reactions and 3 genes.
The model file names no subsystems; reactions are grouped by the subsystem or pathway that their identifiers have in BiGG, VMH, KEGG or MetaCyc, so a group may be only a fragment of its pathway.

- FADH2 + O2 + 4-Hydroxyphenylacetate → FAD + H2O + 3-4-Dihydroxyphenylacetate in the cytosol. 4 hydroxyphenylacetate 3 monooxygenase FADH2 (EC 1.14.14.9), no gene assigned.
- O2 + 3-4-Dihydroxyphenylacetate → H+ + 2-Hydroxy-5-carboxymethylmuconate-Semialdehyde in the cytosol. 3 4 dihydroxyphenylacetate 2 3 dioxygenase (EC 1.13.11.15), no gene assigned.
- H2O + NAD+ + 2-Hydroxy-5-carboxymethylmuconate-Semialdehyde → 2 H+ + NADH + 5-Carboxymethyl-2-hydroxymuconate in the cytosol. 4 carboxy 2 hydroxymuconate 6 semialdehyde dehydrogenase (EC 1.2.1.60), encoded by WP_055683050.1.
- 5-Carboxymethyl-2-hydroxymuconate → 5-Carboxy-2-oxohept-3-enedioate in the cytosol. 5 carboxymethyl 2 hydroxymuconate delta isomerase (EC 5.3.3.10), no gene assigned.
- H+ + 5-Carboxy-2-oxohept-3-enedioate → CO2 + 2-Hydroxyhepta-2-4-dienedioate in the cytosol. 5 carboxy 2 oxohept 3 enedioate decarboxylation, encoded by WP_055682030.1 or WP_055682340.1.